Organism: Vibrio inusitatus NBRC 102082. Proteins placed by automatic annotation (unreviewed entries).

Other members. Genes: efp (VIN01S_28290, A0A4Y3HYB7)

Pathway: polypeptide chain elongation (protein biosynthesis) in Vibrio inusitatus NBRC 102082.
